Glycerophospholipid metabolism in Terrimicrobium sacchariphilum

Class: Membrane lipid metabolism. Proteins placed by automatic annotation (unreviewed entries).

Member: glycerol-3-phosphate dehydrogenase [NAD(P)(+)] (EC 1.1.1.94); glycerol-3-phosphate dehydrogenase (NAD(+)) (EC 1.1.1.8). Genes: gpsA (TSACC_21558, A0A146G5U6)
  sn-glycerol 3-phosphate + NAD(+) = dihydroxyacetone phosphate + NADH + H(+) [RHEA:11092]
  sn-glycerol 3-phosphate + NADP(+) = dihydroxyacetone phosphate + NADPH + H(+) [RHEA:11096]
